pAo_NRRL_5589 (panAsp-GEM): Transport, mitochondrial membrane
Organism: Aspergillus oryzae
56 reactions and 8 genes.

reaction | equation | compartment | EC | gene rule | PMID
r2117: CO2 mitochondrial membrane transport | CO2 [cytoplasm] <=> CO2 [mitochondrion] | several | - | - | -
r2118: H2O mitochondrial membrane transport | H2O [cytoplasm] <=> H2O [mitochondrion] | several | - | - | -
r2119: O2 mitochondrial membrane transport | oxygen [cytoplasm] <=> oxygen [mitochondrion] | several | - | - | -
r2120: Mitochondrial phosphate carrier | phosphate [cytoplasm] <=> phosphate [mitochondrion] | several | - | cluster_496 or cluster_5290 or cluster_6757 | -
r2124: NH3 mitochondrial membrane transport | NH3 [cytoplasm] <=> NH3 [mitochondrion] | several | - | - | -
r2125: Mitochondrial ornithine carrier | L-ornithine [cytoplasm] <=> L-ornithine [mitochondrion] | several | - | - | -
r2126: Phosphatidate mitochondrial membrane transport | phosphatidate [cytoplasm] => phosphatidate [mitochondrion] | several | - | - | -
r2127: Mitochondrial 2-Oxoisovalerate carrier | (R)-3-methyl-2-oxobutanoate [cytoplasm] <=> (R)-3-methyl-2-oxobutanoate [mitochondrion] | several | - | - | -
r2128: Mitochondrial 2-Isopropylmalate carrier | 2-isopropylmalate [cytoplasm] <=> 2-isopropylmalate [mitochondrion] | several | - | - | -
r2129: Mitochondrial 2-keto-3-methyl-valerate carrier | 2-keto-3-methyl-valerate [cytoplasm] <=> 2-keto-3-methyl-valerate [mitochondrion] | several | - | - | -
r2130: Mitochondrial L-Threonine carrier | L-threonine [mitochondrion] <=> L-threonine [cytoplasm] | several | - | - | -
r2131: 3-Carboxy-4-methyl-2-oxopentanoate mitochondrial membrane transport | (2S)-2-isopropyl-3-oxosuccinate [mitochondrion] <=> (2S)-2-isopropyl-3-oxosuccinate [cytoplasm] | several | - | - | -
r2132: Carbamoyl phosphate mitochondrial membrane transport | carbamoyl phosphate [mitochondrion] <=> carbamoyl phosphate [cytoplasm] | several | - | - | -
r2133: L-Kynurenine mitochondrial membrane transport | L-kynurenine [mitochondrion] <=> L-kynurenine [cytoplasm] | several | - | - | -
r2134: 3-Hydroxykynurenine mitochondrial membrane transport | 3-hydroxykynurenine [mitochondrion] <=> 3-hydroxykynurenine [cytoplasm] | several | - | - | -
r2135: Dihydroorotate mitochondrial membrane transport | (S)-dihydroorotate [mitochondrion] <=> (S)-dihydroorotate [cytoplasm] | several | - | - | -
r2136: Orotate mitochondrial membrane transport | orotate [mitochondrion] <=> orotate [cytoplasm] | several | - | - | -
r2137: Tetrahydrofolate mitochondrial membrane transport | tetrahydrofolate [cytoplasm] <=> tetrahydrofolate [mitochondrion] | several | - | - | -
r2138: Formyltetrahydrofolate mitochondrial membrane transport | 10-formyltetrahydrofolate [cytoplasm] <=> 10-formyltetrahydrofolate [mitochondrion] | several | - | - | -
r2139: 5,10-Methylenetetrahydrofolate mitochondrial membrane transport | 5,10-methylenetetrahydrofolate [cytoplasm] <=> 5,10-methylenetetrahydrofolate [mitochondrion] | several | - | - | -
r2140: 5,10-Methenyltetrahydrofolate mitochondrial membrane transport | 5,10-methenyltetrahydrofolate [mitochondrion] <=> 5,10-methenyltetrahydrofolate [cytoplasm] | several | - | - | -
r2141: Ethanol mitochondrial membrane transport | ethanol [cytoplasm] <=> ethanol [mitochondrion] | several | - | - | -
r2142: Acetate mitochondrial membrane transport | acetate [cytoplasm] <=> acetate [mitochondrion] | several | - | - | -
r2143: Acetaldehyde mitochondrial membrane transport | acetaldehyde [cytoplasm] <=> acetaldehyde [mitochondrion] | several | - | - | -
r2144: Formate mitochondrial membrane transport | formate [cytoplasm] <=> formate [mitochondrion] | several | - | - | -
r2145: Mitochondrial pyruvate carrier | pyruvate [cytoplasm] => pyruvate [mitochondrion] | several | - | - | -
r2148: 2-oxoglutarate mitochondrial membrane transport | 2-oxoglutarate [mitochondrion] <=> 2-oxoglutarate [cytoplasm] | several | - | - | -
r2150: Fumarate mitochondrial membrane transport | fumarate [mitochondrion] <=> fumarate [cytoplasm] | several | - | - | -
r2153: Isocitrate mitochondrial membrane transport | isocitrate [mitochondrion] <=> isocitrate [cytoplasm] | several | - | - | -
r2160: Citrate transport protein | citrate [cytoplasm] + isocitrate [mitochondrion] <=> isocitrate [cytoplasm] + citrate [mitochondrion] | several | - | cluster_4168 | -
r2147: Citrate/malate mitochondrial membrane transport | (S)-malate [cytoplasm] + citrate [mitochondrion] => citrate [cytoplasm] + (S)-malate [mitochondrion] | several | - | - | -
r2151: Malate mitochondrial membrane transport | (S)-malate [mitochondrion] <=> (S)-malate [cytoplasm] | several | - | - | -
r2146: Isocitrate/malate mitochondrial membrane transport | (S)-malate [cytoplasm] + isocitrate [mitochondrion] => isocitrate [cytoplasm] + (S)-malate [mitochondrion] | several | - | - | -
r2157: Dicarboxylate carrier | (S)-malate [cytoplasm] + succinate [mitochondrion] <=> succinate [cytoplasm] + (S)-malate [mitochondrion] | several | - | cluster_5364 | -
r2149: Succinate mitochondrial membrane transport | succinate [mitochondrion] <=> succinate [cytoplasm] | several | - | - | -
r2154: Succinate/fumarate antiporter | succinate [cytoplasm] + fumarate [mitochondrion] => fumarate [cytoplasm] + succinate [mitochondrion] | several | - | cluster_1516 | -
r2156: Dicarboxylate carrier | succinate [cytoplasm] + phosphate [mitochondrion] => phosphate [cytoplasm] + succinate [mitochondrion] | several | - | cluster_5364 | -
r2158: Dicarboxylate carrier | (S)-malate [cytoplasm] + phosphate [mitochondrion] <=> phosphate [cytoplasm] + (S)-malate [mitochondrion] | several | - | cluster_5364 | -
r2159: Citrate transport protein | citrate [cytoplasm] + (S)-malate [mitochondrion] <=> (S)-malate [cytoplasm] + citrate [mitochondrion] | several | - | cluster_4168 | -
r2152: Citrate mitochondrial membrane transport | citrate [mitochondrion] <=> citrate [cytoplasm] | several | - | - | -
r2161: Citrate transport protein | citrate [cytoplasm] + phosphoenolpyruvate [mitochondrion] <=> phosphoenolpyruvate [cytoplasm] + citrate [mitochondrion] | several | - | cluster_4168 | -
r2155: Mitochondrial oxaloacetate carrier | oxaloacetate [cytoplasm] <=> oxaloacetate [mitochondrion] | several | - | cluster_10192 | -
r2162: Glutamate carrier | L-glutamate [cytoplasm] <=> L-glutamate [mitochondrion] | several | - | - | -
r2163: Mitochondrial ADP/ATP carrier proteins | ADP [cytoplasm] + phosphate [cytoplasm] + ATP [mitochondrion] => ATP [cytoplasm] + ADP [mitochondrion] + phosphate [mitochondrion] | several | - | cluster_13020 | -
r2164: S-Adenosyl-L-methionine mitochondrial membrane transport | S-adenosyl-L-methionine [cytoplasm] <=> S-adenosyl-L-methionine [mitochondrion] | several | - | - | -
r2165: S-Adenosyl-L-homocysteine mitochondrial membrane transport | S-adenosyl-L-homocysteine [cytoplasm] <=> S-adenosyl-L-homocysteine [mitochondrion] | several | - | - | -
r2166: Glycine mitochondrial membrane transport | glycine [mitochondrion] <=> glycine [cytoplasm] | several | - | - | -
r2167: Serine mitochondrial membrane transport | L-serine [mitochondrion] <=> L-serine [cytoplasm] | several | - | - | -
r2168: Isoleucine mitochondrial membrane transport | L-isoleucine [mitochondrion] <=> L-isoleucine [cytoplasm] | several | - | - | -
r2169: Valine mitochondrial membrane transport | L-valine [mitochondrion] <=> L-valine [cytoplasm] | several | - | - | -
r2170: Leucine mitochondrial membrane transport | L-leucine [mitochondrion] <=> L-leucine [cytoplasm] | several | - | - | -
r2171: Citrulline mitochondrial membrane transport | L-citrulline [mitochondrion] <=> L-citrulline [cytoplasm] | several | - | - | -
r2172: FAD transport protein | FAD [cytoplasm] + FMN [mitochondrion] => FMN [cytoplasm] + FAD [mitochondrion] | several | - | - | -
r2173: (S)-3-Hydroxy-3-methylglutaryl-CoA mitochondrial membrane transport | (S)-3-hydroxy-3-methylglutaryl-CoA [cytoplasm] <=> (S)-3-hydroxy-3-methylglutaryl-CoA [mitochondrion] | several | - | - | -
r2174: Dihydrofolate mitochondrial membrane transport | dihydrofolate [cytoplasm] <=> dihydrofolate [mitochondrion] | several | - | - | -
r2175: Propanoate mitochondria membrane transporter | propionate [cytoplasm] <=> propionate [mitochondrion] | several | - | - | -

Genes: cluster_496, cluster_5290, cluster_6757, cluster_1516, cluster_10192, cluster_5364, cluster_4168, cluster_13020